A KEGG organism pathway
Organism: Neobacillus phoenicis (Prokaryotes > Bacteria > Bacilli > Neobacillus)
The steps and any description are KEGG's general ones. This genome's genes are matched to them by orthology.
Only part of this genome's gene assignments is listed here.

## Reactions
5'-Phosphoribosyl-N-formylglycinamide => 2-(Formamido)-N1-(5'-phosphoribosyl)acetamidine. ATP + 5'-Phosphoribosyl-N-formylglycinamide + L-Glutamine + H2O <=> ADP + Orthophosphate + 2-(Formamido)-N1-(5'-phosphoribosyl)acetamidine + L-Glutamate (R04463, EC 6.3.5.3). Catalysed by phosphoribosylformylglycinamidine synthase subunit PurQ / glutaminase: purQ (AA0X95_00705); phosphoribosylformylglycinamidine synthase subunit PurL: purL (AA0X95_00700).
2-(Formamido)-N1-(5'-phosphoribosyl)acetamidine => Aminoimidazole ribotide. ATP + 2-(Formamido)-N1-(5'-phosphoribosyl)acetamidine <=> ADP + Orthophosphate + Aminoimidazole ribotide (R04208, EC 6.3.3.1). Catalysed by phosphoribosylformylglycinamidine cyclo-ligase: purM (AA0X95_00690).
1-(5'-Phosphoribosyl)-5-amino-4-(N-succinocarboxamide)-imidazole <=> 1-(5'-Phosphoribosyl)-5-amino-4-imidazolecarboxamide. 1-(5'-Phosphoribosyl)-5-amino-4-(N-succinocarboxamide)-imidazole <=> Fumarate + 1-(5'-Phosphoribosyl)-5-amino-4-imidazolecarboxamide (R04559, EC 4.3.2.2). Catalysed by adenylosuccinate lyase: purB (AA0X95_00720).
N6-(1,2-Dicarboxyethyl)-AMP => AMP. N6-(1,2-Dicarboxyethyl)-AMP <=> Fumarate + AMP (R01083, EC 4.3.2.2). Catalysed by adenylosuccinate lyase: purB.
Xanthosine 5'-phosphate => GMP. ATP + Xanthosine 5'-phosphate + Ammonia <=> AMP + Diphosphate + GMP (R01230, EC 6.3.5.2). Catalysed by GMP synthase (glutamine-hydrolysing): guaA (AA0X95_00785).
Xanthosine 5'-phosphate => GMP. ATP + Xanthosine 5'-phosphate + L-Glutamine + H2O <=> AMP + Diphosphate + GMP + L-Glutamate (R01231, EC 6.3.5.2). Catalysed by GMP synthase (glutamine-hydrolysing): guaA.
Hypoxanthine => IMP. IMP + Diphosphate <=> Hypoxanthine + 5-Phospho-alpha-D-ribose 1-diphosphate (R01132, EC 2.4.2.8). Catalysed by hypoxanthine phosphoribosyltransferase: hpt (AA0X95_01990), hpt (AA0X95_19595).
Xanthine => Xanthosine 5'-phosphate. Xanthosine 5'-phosphate + Diphosphate <=> Xanthine + 5-Phospho-alpha-D-ribose 1-diphosphate (R02142, EC 2.4.2.8). Catalysed by hypoxanthine phosphoribosyltransferase: hpt.
Guanine => GMP. GMP + Diphosphate <=> Guanine + 5-Phospho-alpha-D-ribose 1-diphosphate (R01229, EC 2.4.2.8). Catalysed by hypoxanthine phosphoribosyltransferase: hpt.
N6-Succino-2-amino-2'-deoxyadenylate => dZMP. N6-Succino-2-amino-2'-deoxyadenylate <=> dZMP + Fumarate (R12851, EC 4.3.2.2). Catalysed by adenylosuccinate lyase: purB.
alpha-D-Ribose 1-phosphate <=> D-Ribose 5-phosphate (R01057, EC 5.4.2.7). Catalysed by phosphopentomutase: deoB (AA0X95_11705).

Name of this pathway: Purine metabolism - Neobacillus phoenicis
KEGG pathway npg00230
Class: Metabolism > Nucleotide metabolism

## Modules complete in this genome
De novo purine biosynthesis, PRPP + glutamine => IMP (M00048)
Adenine ribonucleotide biosynthesis, IMP => ADP,ATP (M00049)
